L-methionine biosynthesis via de novo pathway in Roseovarius azorensis

Class: Amino-acid biosynthesis. Proteins placed by automatic annotation (unreviewed entries).

Sub-pathway: L-homocysteine from O-succinyl-L-homoserine
Step 1 of 1. Genes: metZ (SAMN05443999_103258, A0A1H7MB67)
  O-succinyl-L-homoserine + hydrogen sulfide = L-homocysteine + succinate [RHEA:27826]

Sub-pathway: L-homoserine from L-aspartate
Step 1 of 3: aspartate kinase (EC 2.7.2.4). Genes: SAMN05443999_101517 (A0A1H7HFZ3)
  L-aspartate + ATP = 4-phospho-L-aspartate + ADP [RHEA:23776]
Step 2 of 3: aspartate-semialdehyde dehydrogenase (EC 1.2.1.11). Genes: asd (SAMN05443999_102126, A0A1H7JBQ5)
  L-aspartate 4-semialdehyde + phosphate + NADP(+) = 4-phospho-L-aspartate + NADPH + H(+) [RHEA:24284]

Sub-pathway: O-acetyl-L-homoserine from L-homoserine
Step 1 of 1: homoserine O-acetyltransferase (EC 2.3.1.31). Genes: metAA (SAMN05443999_11248, A0A1H7VE76)
  L-homoserine + acetyl-CoA = O-acetyl-L-homoserine + CoA [RHEA:13701]

Not placed at a step:
Other members. Genes: SAMN05443999_10931 (A0A1H7TSM1), SAMN05443999_12221 (A0A1H7XPA2)
